A KEGG organism pathway
Organism: Malaciobacter pacificus (Prokaryotes > Bacteria > Campylobacterota > Malaciobacter)
Projected from a reference pathway through KEGG orthologs, so not all of it need apply to this organism.

Reaction sequence 1:
Step 1: Oxaloacetate + Acetyl-CoA <=> Citrate. Citrate + CoA <=> Acetyl-CoA + H2O + Oxaloacetate (R00351, EC 2.3.3.1, 2.3.3.5). Catalysed by citrate synthase: gltA (APAC_2183); 2-methylcitrate synthase: prpC (APAC_2232).
Step 2: Citrate <=> Isocitrate. Citrate <=> cis-Aconitate + H2O (R01325, EC 4.2.1.3). Catalysed by aconitate hydratase: acnA (APAC_1230); aconitate hydratase 2 / 2-methylisocitrate dehydratase: acnB (APAC_1015). Then: Isocitrate <=> cis-Aconitate + H2O (R01900, EC 4.2.1.3). Catalysed by aconitate hydratase: acnA; aconitate hydratase 2 / 2-methylisocitrate dehydratase: acnB. Alternatively: Citrate <=> Isocitrate (R01324, EC 4.2.1.3). Catalysed by aconitate hydratase: acnA; aconitate hydratase 2 / 2-methylisocitrate dehydratase: acnB.
Step 3: Isocitrate => 2-Oxoglutarate. Isocitrate + NADP+ <=> Oxalosuccinate + NADPH + H+ (R01899, EC 1.1.1.42). Catalysed by isocitrate dehydrogenase: icd (APAC_1279). Then: Oxalosuccinate <=> 2-Oxoglutarate + CO2 (R00268, EC 1.1.1.42). Catalysed by isocitrate dehydrogenase: icd. Alternatively: Isocitrate + NADP+ <=> 2-Oxoglutarate + CO2 + NADPH + H+ (R00267, EC 1.1.1.42). Catalysed by isocitrate dehydrogenase: icd.

Reaction sequence 2:
Step 1: Pyruvate + Thiamin diphosphate => 2-(alpha-Hydroxyethyl)thiamine diphosphate. Pyruvate + Thiamin diphosphate <=> 2-(alpha-Hydroxyethyl)thiamine diphosphate + CO2 (R00014, EC 1.2.4.1). Catalysed by pyruvate dehydrogenase E1 component: aceE (APAC_2296).
Step 2: 2-(alpha-Hydroxyethyl)thiamine diphosphate + Enzyme N6-(lipoyl)lysine <=> [Dihydrolipoyllysine-residue acetyltransferase] S-acetyldihydrolipoyllysine + Thiamin diphosphate (R03270, EC 1.2.4.1). Catalysed by pyruvate dehydrogenase E1 component: aceE.
Step 3: [Dihydrolipoyllysine-residue acetyltransferase] S-acetyldihydrolipoyllysine <=> Acetyl-CoA + Enzyme N6-(dihydrolipoyl)lysine. Acetyl-CoA + Enzyme N6-(dihydrolipoyl)lysine <=> CoA + [Dihydrolipoyllysine-residue acetyltransferase] S-acetyldihydrolipoyllysine (R02569, EC 2.3.1.12). Catalysed by pyruvate dehydrogenase E2 component (dihydrolipoyllysine-residue acetyltransferase): aceF (APAC_2295).
  Alternative to steps 1-3: Pyruvate => Acetyl-CoA. Pyruvate + CoA + NAD+ <=> Acetyl-CoA + CO2 + NADH + H+ (R00209, EC 1.2.1.104). Catalysed by pyruvate dehydrogenase E1 component: aceE; dihydrolipoyl dehydrogenase: lpdA (APAC_2294); pyruvate dehydrogenase E2 component (dihydrolipoyllysine-residue acetyltransferase): aceF. Alternatively: 2 Reduced ferredoxin + Acetyl-CoA + CO2 + 2 H+ <=> 2 Oxidized ferredoxin + Pyruvate + CoA (R01196, EC 1.2.7.1, 1.2.7.11). Catalysed by pyruvate ferredoxin oxidoreductase alpha subunit: porA (APAC_0173); pyruvate ferredoxin oxidoreductase beta subunit: porB (APAC_0172); pyruvate ferredoxin oxidoreductase delta subunit: porD (APAC_0174); pyruvate ferredoxin oxidoreductase gamma subunit: porG (APAC_0175); 2-oxoglutarate/2-oxoacid ferredoxin oxidoreductase subunit alpha: oorA (APAC_1694); 2-oxoglutarate/2-oxoacid ferredoxin oxidoreductase subunit beta: oorB (APAC_1695). Alternatively: Pyruvate + CoA + Oxidized flavodoxin <=> Acetyl-CoA + CO2 + Reduced flavodoxin (R10866, EC 1.2.8.1). Catalysed by pyruvate synthase (flavodoxin) subunit A: porA; pyruvate synthase (flavodoxin) subunit B: porB; pyruvate synthase (flavodoxin) subunit C: porG; pyruvate synthase (flavodoxin) subunit D: porD.
Step 4: Enzyme N6-(dihydrolipoyl)lysine <=> Enzyme N6-(lipoyl)lysine. Enzyme N6-(dihydrolipoyl)lysine + NAD+ <=> Enzyme N6-(lipoyl)lysine + NADH + H+ (R07618, EC 1.8.1.4). Catalysed by dihydrolipoyl dehydrogenase: lpdA.

Reaction sequence 3 (genes listed for only part of it):
Step 1: Acetyl-CoA + Oxaloacetate <=> Citrate. Reaction R00351 (gltA, prpC), as in step 1 of reaction sequence 1.
Step 2: Citrate <=> Isocitrate. Reaction R01325 (acnA, acnB), as in step 2 of reaction sequence 1. Then: Reaction R01900 (acnA, acnB), as in step 2 of reaction sequence 1. Alternatively: Reaction R01324 (acnA, acnB), as in step 2 of reaction sequence 1.
Step 3: Isocitrate => 2-Oxoglutarate. Reaction R01899 (icd), as in step 3 of reaction sequence 1. Then: Reaction R00268 (icd), as in step 3 of reaction sequence 1. Alternatively: Reaction R00267 (icd), as in step 3 of reaction sequence 1.
Step 4: 2-Oxoglutarate + Enzyme N6-(lipoyl)lysine => [Dihydrolipoyllysine-residue succinyltransferase] S-succinyldihydrolipoyllysine. Reaction R00621 then R03316 or R01700. No gene is listed for this step.
Step 5: [Dihydrolipoyllysine-residue succinyltransferase] S-succinyldihydrolipoyllysine <=> Succinyl-CoA + Enzyme N6-(dihydrolipoyl)lysine. Reaction R02570. No gene is listed for this step.
Step 6: Enzyme N6-(dihydrolipoyl)lysine <=> Enzyme N6-(lipoyl)lysine. Reaction R07618 (lpdA), as in step 4 of reaction sequence 2.
  Alternative to steps 4-5: 2-Oxoglutarate <=> Succinyl-CoA. 2 Reduced ferredoxin + Succinyl-CoA + CO2 + 2 H+ <=> 2 Oxidized ferredoxin + 2-Oxoglutarate + CoA (R01197, EC 1.2.7.11, 1.2.7.3). Catalysed by 2-oxoglutarate/2-oxoacid ferredoxin oxidoreductase subunit alpha: oorA; 2-oxoglutarate/2-oxoacid ferredoxin oxidoreductase subunit beta: oorB; 2-oxoglutarate ferredoxin oxidoreductase subunit delta: oorD (APAC_1693); 2-oxoglutarate ferredoxin oxidoreductase subunit gamma: oorC (APAC_1696).
Step 7: Succinyl-CoA <=> Succinate. Reaction R00405 or R00432 or R00727 or R10343. No gene is listed for this step.
Step 8: Succinate <=> Fumarate. Quinone + Succinate <=> Hydroquinone + Fumarate (R02164, EC 1.3.5.1). Catalysed by succinate dehydrogenase flavoprotein subunit: frdA (APAC_2193); succinate dehydrogenase iron-sulfur subunit: frdB (APAC_2194); succinate dehydrogenase subunit C: frdC (APAC_2192).
Step 9: Fumarate <=> (S)-Malate. (S)-Malate <=> Fumarate + H2O (R01082, EC 4.2.1.2). Catalysed by fumarate hydratase, class I: fumA (APAC_2034).
Step 10: (S)-Malate => Oxaloacetate. (S)-Malate + NAD+ <=> Oxaloacetate + NADH + H+ (R00342, EC 1.1.1.37). Catalysed by malate dehydrogenase: mdh (APAC_1632). Alternatively: (S)-Malate + Quinone <=> Oxaloacetate + Hydroquinone (R00361, EC 1.1.5.4). Catalysed by malate dehydrogenase (quinone): mqo (APAC_0546).

Further reactions:
  Oxaloacetate => Phosphoenolpyruvate. ATP + Oxaloacetate <=> ADP + Phosphoenolpyruvate + CO2 (R00341, EC 4.1.1.49). Catalysed by phosphoenolpyruvate carboxykinase (ATP): pckA (APAC_1405).
  Pyruvate => Oxaloacetate. ATP + Pyruvate + HCO3- <=> ADP + Orthophosphate + Oxaloacetate (R00344, EC 6.4.1.1). Catalysed by pyruvate carboxylase subunit A: pycA (APAC_0396); pyruvate carboxylase subunit B: oadA (APAC_1407).

Compounds on the reference map, across all species:
Pyruvate; Acetyl-CoA; 2-Oxoglutarate; Oxaloacetate; Succinate; Thiamin diphosphate; Phosphoenolpyruvate; Succinyl-CoA; Fumarate; (S)-Malate; Citrate; Isocitrate; cis-Aconitate; 2-(alpha-Hydroxyethyl)thiamine diphosphate; Oxalosuccinate; 3-Carboxy-1-hydroxypropyl-ThPP; Enzyme N6-(lipoyl)lysine; Enzyme N6-(dihydrolipoyl)lysine; [Dihydrolipoyllysine-residue succinyltransferase] S-succinyldihydrolipoyllysine; [Dihydrolipoyllysine-residue acetyltransferase] S-acetyldihydrolipoyllysine

The pathway described above: Citrate cycle (TCA cycle) - Malaciobacter pacificus
KEGG pathway apai00020
Class: Metabolism > Carbohydrate metabolism

The citrate cycle (TCA cycle, Krebs cycle) is an important aerobic pathway for the final steps of the oxidation of carbohydrates and fatty acids. The cycle starts with acetyl-CoA, the activated form of acetate, derived from glycolysis and pyruvate oxidation for carbohydrates and from beta oxidation of fatty acids. The two-carbon acetyl group in acetyl-CoA is transferred to the four-carbon compound of oxaloacetate to form the six-carbon compound of citrate. In a series of reactions two carbons in citrate are oxidized to CO2 and the reaction pathway supplies NADH for use in the oxidative phosphorylation and other metabolic processes. The pathway also supplies important precursor metabolites including 2-oxoglutarate. At the end of the cycle the remaining four-carbon part is transformed back to oxaloacetate. According to the genome sequence data, many organisms seem to lack genes for the full cycle, but contain genes for specific segments.

Modules complete in this genome:
  Citrate cycle, first carbon oxidation, oxaloacetate => 2-oxoglutarate (M00010)
  Gluconeogenesis, oxaloacetate => fructose-6P (M00003)
  Pyruvate oxidation, pyruvate => acetyl-CoA (M00307)

Related pathways:
  Glycolysis / Gluconeogenesis; Fatty acid biosynthesis; Oxidative phosphorylation; Arginine biosynthesis; Alanine, aspartate and glutamate metabolism; Valine, leucine and isoleucine degradation; Tyrosine metabolism; D-Amino acid metabolism; Glyoxylate and dicarboxylate metabolism
